2-deoxy-D-ribose 1-phosphate degradation in Nothobranchius furzeri

Class: Carbohydrate degradation. Proteins placed by automatic annotation (unreviewed entries).

Sub-pathway: D-glyceraldehyde 3-phosphate and acetaldehyde from 2-deoxy-alpha-D-ribose 1-phosphate
Step 2 of 2: deoxyribose-phosphate aldolase (EC 4.1.2.4). Genes: DERA (A0A8C6KGZ2)
  2-deoxy-D-ribose 5-phosphate = D-glyceraldehyde 3-phosphate + acetaldehyde [RHEA:12821]
